SCX: predicted functional interactions
Reactome functional interaction network. Organism: Homo sapiens.

SCX has a predicted functional interaction (classifier score) with TCF3 (0.92).